One subsystem of Path2Models BMID000000140665, a genome-scale metabolic model of Clavispora lusitaniae (strain ATCC 42720): 29 reactions and 27 genes.
The model assigns no subsystems; reactions are grouped by the KEGG pathway of their KEGG reaction, so a group may be only a fragment of its pathway. Arrows are two-way because the pipeline did not curate directions.

1. 5-phosphoribosylamine:diphosphate phospho-alpha-D-ribosyltransferase (glutamate-amidating), EC 2.4.2.14
   H2O + L-glutamine zwitterion + 5-phosphoribosyl diphosphate ⇌ diphosphate(3-) + 5-phosphonato-D-ribosylaminium(1-) + L-glutamate  (intracellular)
   Genes: CLUG_04080

2. hydrogen-carbonate:L-glutamine amido-ligase (ADP-forming, carbamate-phosphorylating), EC 6.3.5.5
   H2O + 2 ATP + L-glutamine zwitterion + bicarbonate ⇌ 2 H(+) + carbamoyl phosphate(2-) + 2 ADP + L-glutamate + phosphate  (intracellular)
   Genes: CLUG_00431 or CLUG_02114 or CLUG_04779

3. carbamoyl-phosphate:L-aspartate carbamoyltransferase, EC 2.1.3.2
   H(+) + N-carbamoyl-L-aspartate(2-) + phosphate ⇌ carbamoyl phosphate(2-) + L-aspartate(1-)  (intracellular)
   Genes: CLUG_04779

4. IMP:L-aspartate ligase (GDP-forming), EC 6.3.4.4
   H(+) + IMP(2-) + L-aspartate(1-) + GTP ⇌ 2 H(+) + GDP(2-) + N(6)-(1,2-dicarboxylatoethyl)-AMP(4-) + phosphate  (intracellular)
   Genes: CLUG_05432

5. N6-(1,2-dicarboxyethyl)AMP AMP-lyase (fumarate-forming), EC 4.3.2.2
   AMP + fumarate(2-) ⇌ N(6)-(1,2-dicarboxylatoethyl)-AMP(4-)  (intracellular)
   Genes: CLUG_01147

6. L-aspartate:L-glutamine amido-ligase (AMP-forming), EC 6.3.5.4
   H2O + ATP + L-glutamine zwitterion + L-aspartate(1-) ⇌ H(+) + diphosphate(3-) + AMP + L-asparagine zwitterion + L-glutamate  (intracellular)
   Genes: CLUG_04167 or CLUG_05789

7. L-Asparagine amidohydrolase, EC 3.5.1.1, 3.5.1.38, 3.5.5.4
   NH4(+) + L-aspartate(1-) ⇌ L-asparagine zwitterion + H2O  (intracellular)
   Genes: CLUG_05789 or CLUG_04167

8. L-aspartate:ammonia ligase (AMP-forming), EC 6.3.1.1, 6.3.5.4
   H(+) + diphosphate(3-) + AMP + L-asparagine zwitterion ⇌ NH4(+) + ATP + L-aspartate(1-)  (intracellular)
   Genes: CLUG_04167 or CLUG_05789

9. L-Aspartate:2-oxoglutarate aminotransferase, EC 2.6.1.1
   oxaloacetate + L-glutamate ⇌ 2-oxoglutarate + L-aspartate(1-)  (intracellular)
   Genes: CLUG_00422 or CLUG_01486 or CLUG_04333 or CLUG_00723

10. L-Alanine:2-oxoglutarate aminotransferase, EC 2.6.1.2
   pyruvate + L-glutamate ⇌ 2-oxoglutarate + L-alanine zwitterion  (intracellular)
   Genes: CLUG_00723 or CLUG_05523 or CLUG_00422 or CLUG_01486 or CLUG_04333

11. L-Glutamate:NADP+ oxidoreductase (transaminating), EC 1.4.1.13
   H(+) + 2-oxoglutarate + L-glutamine zwitterion + NADPH ⇌ NADP(+) + 2 L-glutamate  (intracellular)
   Genes: CLUG_03565 or CLUG_04306 or CLUG_04333 or CLUG_05473

12. L-glutamate:NAD+ oxidoreductase (transaminating), EC 1.4.1.14
   H(+) + NADH(2-) + 2-oxoglutarate + L-glutamine zwitterion ⇌ NAD(+) + 2 L-glutamate  (intracellular)
   Genes: CLUG_03565 or CLUG_04306 or CLUG_04333 or CLUG_05473

13. L-glutamate:NAD+ oxidoreductase (deaminating), EC 1.4.1.2, 1.4.1.3, 1.4.1.4
   H2O + NAD(+) + L-glutamate ⇌ H(+) + NADH(2-) + NH4(+) + 2-oxoglutarate  (intracellular)
   Genes: CLUG_05473 or CLUG_04306 or CLUG_03565 or CLUG_04333

14. L-Glutamate:NADP+ oxidoreductase (deaminating), EC 1.4.1.13, 1.4.1.2, 1.4.1.3, 1.4.1.4
   H2O + NADP(+) + L-glutamate ⇌ H(+) + NH4(+) + 2-oxoglutarate + NADPH  (intracellular)
   Genes: CLUG_04306 or CLUG_03565 or CLUG_04333 or CLUG_05473

15. 4-aminobutanoate:2-oxoglutarate aminotransferase, EC 2.6.1.19
   4-oxobutanoate + L-glutamate ⇌ 4-aminobutanoate + 2-oxoglutarate  (intracellular)
   Genes: CLUG_01091 or CLUG_05140

16. L-glutamate 1-carboxy-lyase (4-aminobutanoate-forming), EC 4.1.1.15, 4.1.1.19
   H(+) + L-glutamate ⇌ CO(2) + 4-aminobutanoate  (intracellular)
   Genes: CLUG_01331 or CLUG_05892

17. 4-aminobutyrate transaminase (pyruvate dependent), EC 2.6.1.-, 2.6.1.96
   4-oxobutanoate + L-alanine zwitterion ⇌ 4-aminobutanoate + pyruvate  (intracellular)
   Genes: CLUG_01091 or CLUG_05140

18. L-Alanine:glyoxylate aminotransferase, EC 2.6.1.44
   pyruvate + glycine ⇌ L-alanine zwitterion + glyoxylate  (intracellular)
   Genes: CLUG_05523 or CLUG_00723

19. L-Alanine:NAD+ oxidoreductase (deaminating), EC 1.4.1.1
   H2O + L-alanine zwitterion + NAD(+) ⇌ H(+) + NADH(2-) + NH4(+) + pyruvate  (intracellular)
   Genes: CLUG_00723 or CLUG_05523

20. Succinate-semialdehyde:NAD+ oxidoreductase, EC 1.2.1.16, 1.2.1.24
   2 H(+) + NADH(2-) + succinate(2-) ⇌ 4-oxobutanoate + H2O + NAD(+)  (intracellular)
   Genes: CLUG_00095 or CLUG_03905

21. (S)-1-pyrroline-5-carboxylate:NAD+ oxidoreductase, EC 1.5.1.-, 1.5.1.12
   2 H2O + (S)-1-pyrroline-5-carboxylate + NAD(+) ⇌ H(+) + NADH(2-) + L-glutamate  (intracellular)
   Genes: CLUG_01816

22. L-Glutamate:ammonia ligase (ADP-forming), EC 6.3.1.2
   H(+) + L-glutamine zwitterion + ADP + phosphate ⇌ NH4(+) + ATP + L-glutamate  (intracellular)
   Genes: CLUG_00455

23. (S)-1-pyrroline-5-carboxylate:NADP+ oxidoreductase, EC 1.5.1.12
   2 H2O + (S)-1-pyrroline-5-carboxylate + NADP(+) ⇌ H(+) + NADPH + L-glutamate  (intracellular)
   Genes: CLUG_01816

24. L-glutamine:D-fructose-6-phosphate isomerase (deaminating), EC 2.6.1.16
   L-glutamine zwitterion + beta-D-fructofuranose 6-phosphate(2-) ⇌ 2-ammonio-2-deoxy-D-glucopyranose 6-phosphate(1-) + L-glutamate  (intracellular)
   Genes: CLUG_02663

25. L-Glutamine amidohydrolase, EC 1.4.1.13, 1.4.7.1, 3.5.1.2, 3.5.1.38, 4.3.3.6, 6.3.5.4, 6.3.5.5
   H2O + L-glutamine zwitterion ⇌ NH4(+) + L-glutamate  (intracellular)
   Genes: CLUG_00455

26. Succinate-semialdehyde:NADP+ oxidoreductase, EC 1.2.1.16, 1.2.1.79
   2 H(+) + succinate(2-) + NADPH ⇌ 4-oxobutanoate + H2O + NADP(+)  (intracellular)
   Genes: CLUG_00095 or CLUG_03905

27. L-alanine:oxaloacetate aminotransferase, EC 2.6.1.12
   pyruvate + L-aspartate(1-) ⇌ L-alanine zwitterion + oxaloacetate  (intracellular)
   Genes: CLUG_00723 or CLUG_05523

28. L-Citrulline:L-aspartate ligase (AMP-forming), EC 6.3.4.5
   H(+) + diphosphate(3-) + AMP + (N(omega)-L-arginino)succinate(1-) ⇌ L-citrulline zwitterion + ATP + L-aspartate(1-)  (intracellular)
   Genes: CLUG_04362

29. 2-(Nomega-L-arginino)succinate arginine-lyase (fumarate-forming), EC 4.3.2.1
   L-argininium(1+) + fumarate(2-) ⇌ (N(omega)-L-arginino)succinate(1-)  (intracellular)
   Genes: CLUG_01663

Subsystem: Alanine, aspartate and glutamate metabolism